One subsystem of Path2Models BMID000000141315, a genome-scale metabolic model of Trichomonas vaginalis G3: 2 reactions and 2 genes.
The model assigns no subsystems; reactions are grouped by the KEGG pathway of their KEGG reaction, so a group may be only a fragment of its pathway. Arrows are two-way because the pipeline did not curate directions.

1. R07810_c, EC 3.2.1.52
   H2O + MNXM7904 <-> N-acetyl-D-galactosamine + MNXM9325  (intracellular)
   Genes: TVAG_010780 or TVAG_484030
   KEGG R07810

2. R07809_c, EC 3.2.1.52
   H2O + MNXM9280 <-> N-acetyl-D-galactosamine + MNXM9325  (intracellular)
   Genes: TVAG_010780 or TVAG_484030
   KEGG R07809

Genes: TVAG_010780, TVAG_484030

Subsystem: Glycosaminoglycan degradation